# RNA processing > RNA splicing > spliceosome-associated non-snRNP MOS4-associated complex (MAC) > core components > CDC5/MAC1 component

Organism: Ostreococcus lucimarinus
Source: MapMan bin assignment (Mercator4 X4, Ensembl Plants 39)

Genes assigned to this bin (1):
- OSTLU_31513 (hypothetical protein)

Identifier: 16.4.5.1.2
Parent bin: RNA processing > RNA splicing > spliceosome-associated non-snRNP MOS4-associated complex (MAC) > core components
